# Vesicle trafficking > ER export trafficking > Coat protein II (COPII) coatomer machinery > coat protein complex

Organism: Citrus clementina
Source: MapMan bin assignment (PLAZA 5.0)

Vesicle trafficking > ER export trafficking > Coat protein II (COPII) coatomer machinery > coat protein complex > scaffolding component Sec13 (2):
- LOC18036042 (protein transport protein SEC13 homolog B)
- LOC18050560 (protein transport protein SEC13 homolog B)

Vesicle trafficking > ER export trafficking > Coat protein II (COPII) coatomer machinery > coat protein complex > scaffolding component Sec31 (1):
- LOC18043739 (protein transport protein SEC31 homolog B)

Vesicle trafficking > ER export trafficking > Coat protein II (COPII) coatomer machinery > coat protein complex > Sec23/24 cargo adaptor subcomplex (5):
- LOC18042080 (protein transport protein Sec24-like At4g32640)
- LOC18054874 (protein transport protein Sec24-like At3g07100)
- LOC18033324 (protein transport protein SEC23)
- LOC18046922 (protein transport protein SEC23)
- LOC18033363 (protein transport protein SEC23)

Identifier: 22.1.1.1
Parent bin: Vesicle trafficking > ER export trafficking > Coat protein II (COPII) coatomer machinery
Child terms with annotated genes: Vesicle trafficking > ER export trafficking > Coat protein II (COPII) coatomer machinery > coat protein complex > scaffolding component Sec13 (2); Vesicle trafficking > ER export trafficking > Coat protein II (COPII) coatomer machinery > coat protein complex > scaffolding component Sec31 (1); Vesicle trafficking > ER export trafficking > Coat protein II (COPII) coatomer machinery > coat protein complex > Sec23/24 cargo adaptor subcomplex (5)
